Organism: Laribacter hongkongensis HLHK9. Proteins placed by automatic annotation (unreviewed entries).

Member: ribonucleoside-diphosphate reductase (EC 1.17.4.1). Genes: LHK_01801 (C1D8J5), nrdA (LHK_01803, C1D8J7)
  a 2'-deoxyribonucleoside 5'-diphosphate + [thioredoxin]-disulfide + H2O = a ribonucleoside 5'-diphosphate + [thioredoxin]-dithiol [RHEA:23252]

Pathway: DNA replication (genetic information processing) in Laribacter hongkongensis HLHK9.
